# Nutrient uptake > nitrogen assimilation

Organism: Oryza sativa ssp. indica
Source: MapMan bin assignment (PLAZA 5.0)

Nutrient uptake > nitrogen assimilation > systemic nitrogen signalling (4):
OsR498G0102446100.01, OsR498G1119656400.01, OsR498G0816299700.01, OsR498G1222162300.01

Nutrient uptake > nitrogen assimilation > nitrate uptake system (10):
- OsR498G0101263400.01
- OsR498G0101845100.01
- OsR498G0202837100.01
- OsR498G0202837400.01
- OsR498G0204235400.01
- OsR498G0305075700.01
- OsR498G0408770000.01
- OsR498G0815213400.01
- OsR498G1019162400.01
- OsR498G1019202400.01

Nutrient uptake > nitrogen assimilation > nitrate assimilation (5):
OsR498G0816274900.01, OsR498G0204827600.01, OsR498G0816276200.01, OsR498G0100930500.01, OsR498G0204845000.01

Nutrient uptake > nitrogen assimilation > ammonium assimilation (6):
- OsR498G0511318100.01
- OsR498G0306920200.01
- OsR498G0101772400.01
- OsR498G0714888000.01
- OsR498G0409423800.01
- OsR498G0305479200.01

Nutrient uptake > nitrogen assimilation > glutamate deamination (4):
- OsR498G0101330900.01
- OsR498G0204430300.01
- OsR498G0307196200.01
- OsR498G0409010500.01

Nutrient uptake > nitrogen assimilation > aspartate aminotransferase (4):
OsR498G0102040200.01, OsR498G0203299500.01, OsR498G0204939300.01, OsR498G0612721600.01

Identifier: 25.1
Parent bin: Nutrient uptake
Child terms with annotated genes: Nutrient uptake > nitrogen assimilation > systemic nitrogen signalling (4); Nutrient uptake > nitrogen assimilation > nitrate uptake system (10); Nutrient uptake > nitrogen assimilation > nitrate assimilation (5); Nutrient uptake > nitrogen assimilation > ammonium assimilation (6); Nutrient uptake > nitrogen assimilation > glutamate deamination (4); Nutrient uptake > nitrogen assimilation > aspartate aminotransferase (4)
